Riboflavin biosynthesis in Prunus avium

Class: Cofactor biosynthesis. Proteins placed by automatic annotation (unreviewed entries).

Sub-pathway: 5-amino-6-(D-ribitylamino)uracil from GTP
Step 1 of 4: GTP cyclohydrolase II (EC 3.5.4.25). Genes: LOC110762091 (A0A6P5SVQ9), LOC110765590 (A0A6P5TBK2), LOC110773192 (A0A6P5U021)
  GTP + 4 H2O = 2,5-diamino-6-hydroxy-4-(5-phosphoribosylamino)-pyrimidine + formate + 2 phosphate + 3 H(+) [RHEA:23704]
Step 3 of 4: 5-amino-6-(5-phosphoribosylamino)uracil reductase (EC 1.1.1.193). Genes: LOC110760447 (A0A6P5SXN3)
  5-amino-6-(5-phospho-D-ribitylamino)uracil + NADP(+) = 5-amino-6-(5-phospho-D-ribosylamino)uracil + NADPH + H(+) [RHEA:17845]
  2,5-diamino-6-hydroxy-4-(5-phosphoribosylamino)-pyrimidine + H2O = 2,5,6-triamino-4-hydroxypyrimidine + D-ribose 5-phosphate [RHEA:23436]
  5-amino-6-(5-phospho-D-ribosylamino)uracil + H2O = 5,6-diaminouracil + D-ribose 5-phosphate [RHEA:55020]

Sub-pathway: riboflavin from 2-hydroxy-3-oxobutyl phosphate and 5-amino-6-(D-ribitylamino)uracil
Step 1 of 2: 6,7-dimethyl-8-ribityllumazine synthase (EC 2.5.1.78). Genes: LOC110756944 (A0A6P5SDV8)
  (2S)-2-hydroxy-3-oxobutyl phosphate + 5-amino-6-(D-ribitylamino)uracil = 6,7-dimethyl-8-(1-D-ribityl)lumazine + phosphate + 2 H2O + H(+) [RHEA:26152]

Not placed at a step:
Other members. Genes: LOC110757377 (A0A6P5SFD5)
